Organism: Collybiopsis confluens. Proteins placed by automatic annotation (unreviewed entries).

Other members. Genes: D9757_003725 (A0A8H5HV85), D9757_003936 (A0A8H5ME24)

Pathway: protein neddylation (protein modification) in Collybiopsis confluens.
